Organism: Sphingomonas suaedae. Proteins placed by automatic annotation (unreviewed entries).

Sub-pathway: 5-aminolevulinate from glycine
Step 1 of 1: 5-aminolevulinate synthase (EC 2.3.1.37). Genes: hemA (FPZ54_17160, A0A518RJD8)
  succinyl-CoA + glycine + H(+) = 5-aminolevulinate + CO2 + CoA [RHEA:12921]

Sub-pathway: coproporphyrinogen-III from 5-aminolevulinate
Step 1 of 4: porphobilinogen synthase (EC 4.2.1.24). Genes: hemB (FPZ54_01680, A0A518RBL3)
  2 5-aminolevulinate = porphobilinogen + 2 H2O + H(+) [RHEA:24064]
Step 2 of 4: hydroxymethylbilane synthase (EC 2.5.1.61). Genes: hemC (FPZ54_14755, A0A518RI47)
  4 porphobilinogen + H2O = hydroxymethylbilane + 4 NH4(+) [RHEA:13185]
Step 4 of 4: uroporphyrinogen decarboxylase (EC 4.1.1.37). Genes: hemE (FPZ54_14565, A0A518RLJ6)
  uroporphyrinogen III + 4 H(+) = coproporphyrinogen III + 4 CO2 [RHEA:19865]

Sub-pathway: protoporphyrinogen-IX from coproporphyrinogen-III (AdoMet route)
Step 1 of 1: coproporphyrinogen dehydrogenase (EC 1.3.98.3). Genes: hemN (FPZ54_16350, A0A518RJ23)
  coproporphyrinogen III + 2 S-adenosyl-L-methionine = protoporphyrinogen IX + 2 5'-deoxyadenosine + 2 L-methionine + 2 CO2 [RHEA:15425]

Sub-pathway: protoporphyrin-IX from protoporphyrinogen-IX
Step 1 of 1. Genes: FPZ54_14560 (A0A518RI33)
  protoporphyrinogen IX + 3 A = protoporphyrin IX + 3 AH2 [RHEA:62000]

Pathway: protoporphyrin-IX biosynthesis (porphyrin-containing compound metabolism) in Sphingomonas suaedae.
